Propanoate degradation in Caballeronia glebae

Class: Organic acid metabolism. Proteins placed by automatic annotation (unreviewed entries).

Member: aconitate hydratase (EC 4.2.1.3); 2-methylcitrate dehydratase (EC 4.2.1.79). Genes: AWB82_05086 (A0A158C7U9)
  citrate = D-threo-isocitrate [RHEA:10336]
  (2S,3S)-2-methylcitrate = 2-methyl-cis-aconitate + H2O [RHEA:17725]
Member: aconitate hydratase (EC 4.2.1.3); 2-methylisocitrate dehydratase (EC 4.2.1.99). Genes: AWB82_05614 (A0A158CMS0)
  citrate = D-threo-isocitrate [RHEA:10336]
  (2S,3R)-3-hydroxybutane-1,2,3-tricarboxylate = 2-methyl-cis-aconitate + H2O [RHEA:17941]
Member: methylisocitrate lyase (EC 4.1.3.30). Genes: prpB (AWB82_05571, A0A158CM23)
  (2S,3R)-3-hydroxybutane-1,2,3-tricarboxylate = pyruvate + succinate [RHEA:16809]
